Organism: Cryptobacterium curtum DSM 15641. Proteins placed by automatic annotation (unreviewed entries).

Other members. Genes: Ccur_12790 (C7ML11)

Pathway: tricarboxylic acid cycle (carbohydrate metabolism) in Cryptobacterium curtum DSM 15641.
